Ribosome 50S subunit in Pusillimonas T7-7

Genome GCF_000209655.1 (Betaproteobacteria); 33 of 33 orthologous groups present.

- RplA, Ribosomal protein L1 (COG0081): PT7_RS14205 (WP_013743976.1, 231 aa)
- RplB, Ribosomal protein L2 (COG0090): PT7_RS14110 (WP_013743957.1, 275 aa)
- RplC, Ribosomal protein L3 (COG0087): PT7_RS14125 (WP_013743960.1, 229 aa)
- RplD, Ribosomal protein L4 (COG0088): PT7_RS14120 (WP_013743959.1, 206 aa)
- RplE, Ribosomal protein L5 (COG0094): PT7_RS14040 (WP_013743944.1, 179 aa)
- RplF, Ribosomal protein L6P/L9E (COG0097): PT7_RS14025 (WP_013743941.1, 177 aa)
- RplI, Ribosomal protein L9 (COG0359): PT7_RS02265 (WP_013741557.1, 151 aa)
- RplJ, Ribosomal protein L10 (COG0244): PT7_RS14200 (WP_013743975.1, 174 aa)
- RplK, Ribosomal protein L11 (COG0080): PT7_RS14210 (WP_013743977.1, 143 aa)
- RplL, Ribosomal protein L7/L12 (COG0222): PT7_RS14195 (WP_013743974.1, 126 aa)
- RplM, Ribosomal protein L13 (COG0102): PT7_RS17200 (WP_041683455.1, 142 aa)
- RplN, Ribosomal protein L14 (COG0093): PT7_RS14050 (WP_013743946.1, 122 aa)
- RplO, Ribosomal protein L15 (COG0200): PT7_RS14005 (WP_013743937.1, 146 aa)
- RplP, Ribosomal protein L16/L10AE (COG0197): PT7_RS14090 (WP_013743953.1, 138 aa)
- RplQ, Ribosomal protein L17 (COG0203): PT7_RS13965 (WP_013743930.1, 127 aa)
- RplR, Ribosomal protein L18 (COG0256): PT7_RS14020 (WP_013743940.1, 121 aa)
- RplS, Ribosomal protein L19 (COG0335): PT7_RS07160 (WP_013742546.1, 129 aa)
- RplT, Ribosomal protein L20 (COG0292): PT7_RS06165 (WP_013742339.1, 119 aa)
- RplU, Ribosomal protein L21 (COG0261): PT7_RS16980 (WP_013744544.1, 103 aa)
- RplV, Ribosomal protein L22 (COG0091): PT7_RS14100 (WP_013743955.1, 109 aa)
- RplW, Ribosomal protein L23 (COG0089): PT7_RS14115 (WP_013743958.1, 98 aa)
- RplX, Ribosomal protein L24 (COG0198): PT7_RS14045 (WP_013743945.1, 106 aa)
- RplY, Ribosomal protein L25 (general stress protein Ctc) (COG1825): PT7_RS10350 (WP_013743195.1, 207 aa)
- RpmA, Ribosomal protein L27 (COG0211): PT7_RS16975 (WP_013744543.1, 86 aa)
- RpmB, Ribosomal protein L28 (COG0227): PT7_RS07985 (WP_041683137.1, 78 aa)
- RpmC, Ribosomal protein L29 (COG0255): PT7_RS14085 (WP_013743952.1, 63 aa)
- RpmD, Ribosomal protein L30/L7E (COG1841): PT7_RS14010 (WP_013743938.1, 61 aa)
- RpmE, Ribosomal protein L31 (COG0254): PT7_RS07945 (WP_013742706.1, 88 aa)
- RpmF, Ribosomal protein L32 (COG0333): PT7_RS08265 (WP_013742773.1, 60 aa)
- RpmG, Ribosomal protein L33 (COG0267): PT7_RS07990 (WP_013742717.1, 56 aa)
- RpmH, Ribosomal protein L34 (COG0230): PT7_RS18905 (WP_013744005.1, 44 aa)
- RpmI, Ribosomal protein L35 (COG0291): PT7_RS06170 (WP_041683069.1, 65 aa)
- RpmJ, Ribosomal protein L36 (COG0257): PT7_RS13990 (WP_003805360.1, 37 aa)
